ABC transporters - Nonlabens ulvanivorans
KEGG pathway nul02010
Organism: Nonlabens ulvanivorans (Prokaryotes > Bacteria > Bacteroidota > Nonlabens)
Projected from a reference pathway through KEGG orthologs, so not all of it need apply to this organism.
Only part of this genome's gene assignments is listed here.
Class: Environmental Information Processing > Membrane transport

[Interactions and regulation (reference wiring, genes placed by orthology)]
Lipopolysaccharide is linked to the complex of R1T42_01315 [wzt] + R1T42_01305 [wzm] (relation type not given).
Lipopolysaccharide is linked to the complex of lptB + R1T42_07510 [lptG] + R1T42_05960 [lptF] (relation type not given).
Zinc cation/Manganese/Fe2+ is linked to R1T42_12570 [troB] (relation type not given).

[Genes]
lptB (R1T42_01495): LPS export ABC transporter ATP-binding protein [K06861; EC 7.5.2.5]
R1T42_05960: LptF/LptG family permease [K07091]
R1T42_01305: ABC transporter permease [K09690]
R1T42_01315: ABC transporter ATP-binding protein [K09691; EC 7.5.2.14]
R1T42_10985: permease-like cell division protein FtsX [K09811]
R1T42_00160: ATP-binding cassette domain-containing protein [K09812]
R1T42_03260: ABC transporter transmembrane domain-containing protein [K11085; EC 7.5.2.6]
R1T42_12570: metal ABC transporter ATP-binding protein [K11710; EC 7.2.2.5]
R1T42_07510: LptF/LptG family permease [K11720]
